Regulon: AMDW01038492.1_FG001 targets (part 2 of 4)
Species: Oryza longistaminata
Database: PlantRegMap
Method: promoter scan with the factor's binding motif, no further support

Genes with the motif in their promoter, continued:
KN538826.1_FG007, KN538826.1_FG010, KN538826.1_FG011, KN538826.1_FG013, KN538826.1_FG017, KN538826.1_FG020, KN538826.1_FG022, KN538826.1_FG023, KN538826.1_FG052, KN538826.1_FG054, KN538826.1_FG055, KN538826.1_FG056, KN538826.1_FG061, KN538826.1_FG065, KN538827.1_FG007, KN538827.1_FG021, KN538827.1_FG026, KN538828.1_FG002, KN538828.1_FG005, KN538828.1_FG035, KN538828.1_FG040, KN538829.1_FG004, KN538829.1_FG010, KN538830.1_FG003, KN538830.1_FG004,
KN538830.1_FG010, KN538830.1_FG011, KN538830.1_FG013, KN538830.1_FG014, KN538830.1_FG016, KN538831.1_FG001, KN538831.1_FG009, KN538831.1_FG011, KN538831.1_FG012, KN538831.1_FG015, KN538831.1_FG053, KN538831.1_FG061, KN538832.1_FG002, KN538832.1_FG007, KN538832.1_FG008, KN538832.1_FG025, KN538833.1_FG004, KN538833.1_FG005, KN538833.1_FG043, KN538833.1_FG056, KN538833.1_FG061, KN538834.1_FG008, KN538834.1_FG009, KN538834.1_FG012, KN538834.1_FG045,
KN538834.1_FG050, KN538834.1_FG053, KN538834.1_FG056, KN538835.1_FG004, KN538835.1_FG027, KN538835.1_FG028, KN538835.1_FG029, KN538835.1_FG034, KN538835.1_FG039, KN538836.1_FG004, KN538836.1_FG005, KN538836.1_FG008, KN538836.1_FG011, KN538837.1_FG001, KN538838.1_FG007, KN538838.1_FG009, KN538838.1_FG015, KN538838.1_FG017, KN538838.1_FG021, KN538838.1_FG022, KN538839.1_FG007, KN538840.1_FG001, KN538840.1_FG003, KN538840.1_FG012, KN538840.1_FG030,
KN538840.1_FG031, KN538841.1_FG012, KN538841.1_FG013, KN538841.1_FG016, KN538841.1_FG021, KN538841.1_FG022, KN538842.1_FG003, KN538842.1_FG005, KN538842.1_FG014, KN538842.1_FG022, KN538842.1_FG023, KN538843.1_FG003, KN538843.1_FG006, KN538843.1_FG007, KN538843.1_FG013, KN538844.1_FG020, KN538845.1_FG002, KN538845.1_FG015, KN538845.1_FG016, KN538846.1_FG006, KN538846.1_FG029, KN538847.1_FG006, KN538847.1_FG010, KN538847.1_FG011, KN538847.1_FG013,
KN538847.1_FG016, KN538847.1_FG036, KN538848.1_FG009, KN538848.1_FG010, KN538848.1_FG013, KN538848.1_FG014, KN538848.1_FG039, KN538849.1_FG031, KN538850.1_FG001, KN538850.1_FG008, KN538850.1_FG023, KN538850.1_FG028, KN538850.1_FG032, KN538851.1_FG001, KN538851.1_FG003, KN538851.1_FG005, KN538851.1_FG008, KN538851.1_FG009, KN538852.1_FG002, KN538852.1_FG005, KN538852.1_FG006, KN538852.1_FG011, KN538852.1_FG027, KN538852.1_FG034, KN538852.1_FG038,
KN538852.1_FG044, KN538853.1_FG007, KN538853.1_FG012, KN538853.1_FG026, KN538853.1_FG029, KN538853.1_FG043, KN538854.1_FG017, KN538854.1_FG021, KN538854.1_FG022, KN538854.1_FG025, KN538855.1_FG001, KN538855.1_FG003, KN538855.1_FG013, KN538855.1_FG014, KN538855.1_FG038, KN538856.1_FG007, KN538856.1_FG008, KN538856.1_FG011, KN538856.1_FG024, KN538856.1_FG032, KN538856.1_FG038, KN538856.1_FG040, KN538857.1_FG008, KN538857.1_FG024, KN538857.1_FG025,
KN538858.1_FG004, KN538858.1_FG005, KN538858.1_FG010, KN538858.1_FG028, KN538859.1_FG003, KN538859.1_FG006, KN538859.1_FG007, KN538859.1_FG040, KN538859.1_FG044, KN538860.1_FG003, KN538860.1_FG004, KN538860.1_FG008, KN538860.1_FG011, KN538860.1_FG019, KN538861.1_FG006, KN538861.1_FG010, KN538861.1_FG012, KN538862.1_FG011, KN538862.1_FG041, KN538863.1_FG004, KN538863.1_FG006, KN538863.1_FG007, KN538863.1_FG008, KN538863.1_FG011, KN538863.1_FG023,
KN538863.1_FG027, KN538863.1_FG032, KN538864.1_FG001, KN538864.1_FG005, KN538864.1_FG012, KN538864.1_FG033, KN538864.1_FG053, KN538865.1_FG022, KN538866.1_FG007, KN538866.1_FG008, KN538866.1_FG024, KN538866.1_FG032, KN538868.1_FG006, KN538868.1_FG015, KN538868.1_FG040, KN538869.1_FG031, KN538869.1_FG038, KN538870.1_FG004, KN538871.1_FG006, KN538871.1_FG025, KN538871.1_FG027, KN538871.1_FG035, KN538872.1_FG029, KN538872.1_FG034, KN538872.1_FG036,
KN538873.1_FG001, KN538873.1_FG003, KN538873.1_FG004, KN538873.1_FG011, KN538873.1_FG014, KN538873.1_FG042, KN538873.1_FG052, KN538873.1_FG054, KN538874.1_FG017, KN538875.1_FG007, KN538875.1_FG010, KN538875.1_FG037, KN538876.1_FG004, KN538876.1_FG005, KN538876.1_FG012, KN538877.1_FG002, KN538877.1_FG005, KN538877.1_FG008, KN538877.1_FG016, KN538878.1_FG030, KN538879.1_FG003, KN538879.1_FG004, KN538879.1_FG010, KN538880.1_FG002, KN538881.1_FG011,
KN538881.1_FG014, KN538881.1_FG029, KN538881.1_FG044, KN538882.1_FG009, KN538883.1_FG025, KN538883.1_FG030, KN538883.1_FG032, KN538884.1_FG014, KN538884.1_FG016, KN538884.1_FG020, KN538884.1_FG021, KN538885.1_FG007, KN538885.1_FG010, KN538885.1_FG019, KN538885.1_FG042, KN538885.1_FG045, KN538885.1_FG048, KN538885.1_FG053, KN538885.1_FG054, KN538886.1_FG001, KN538886.1_FG004, KN538886.1_FG011, KN538886.1_FG014, KN538886.1_FG015, KN538886.1_FG016,
KN538886.1_FG022, KN538886.1_FG023, KN538886.1_FG026, KN538886.1_FG054, KN538886.1_FG057, KN538887.1_FG001, KN538887.1_FG002, KN538887.1_FG005, KN538888.1_FG008, KN538889.1_FG003, KN538889.1_FG013, KN538889.1_FG015, KN538889.1_FG019, KN538889.1_FG041, KN538889.1_FG045, KN538890.1_FG002, KN538890.1_FG013, KN538890.1_FG034, KN538891.1_FG003, KN538891.1_FG044, KN538891.1_FG051, KN538891.1_FG053, KN538892.1_FG004, KN538892.1_FG005, KN538893.1_FG006,
KN538893.1_FG036, KN538893.1_FG041, KN538893.1_FG042, KN538893.1_FG044, KN538894.1_FG004, KN538894.1_FG006, KN538894.1_FG008, KN538894.1_FG011, KN538894.1_FG012, KN538894.1_FG014, KN538894.1_FG015, KN538894.1_FG060, KN538895.1_FG005, KN538895.1_FG024, KN538895.1_FG030, KN538895.1_FG031, KN538895.1_FG034, KN538895.1_FG037, KN538896.1_FG007, KN538896.1_FG019, KN538896.1_FG022, KN538897.1_FG001, KN538897.1_FG006, KN538897.1_FG010, KN538897.1_FG016,
KN538897.1_FG025, KN538898.1_FG003, KN538898.1_FG010, KN538898.1_FG013, KN538898.1_FG018, KN538898.1_FG019, KN538898.1_FG020, KN538898.1_FG021, KN538898.1_FG022, KN538898.1_FG026, KN538898.1_FG027, KN538899.1_FG006, KN538899.1_FG009, KN538900.1_FG006, KN538901.1_FG001, KN538901.1_FG002, KN538901.1_FG006, KN538901.1_FG007, KN538901.1_FG014, KN538901.1_FG015, KN538901.1_FG018, KN538901.1_FG024, KN538901.1_FG025, KN538901.1_FG026, KN538901.1_FG027,
KN538901.1_FG030, KN538902.1_FG018, KN538902.1_FG022, KN538903.1_FG010, KN538904.1_FG006, KN538904.1_FG014, KN538905.1_FG005, KN538905.1_FG007, KN538906.1_FG001, KN538906.1_FG002, KN538906.1_FG007, KN538907.1_FG007, KN538908.1_FG005, KN538908.1_FG007, KN538908.1_FG011, KN538908.1_FG013, KN538909.1_FG001, KN538909.1_FG004, KN538909.1_FG017, KN538909.1_FG020, KN538909.1_FG022, KN538910.1_FG002, KN538910.1_FG004, KN538910.1_FG015, KN538911.1_FG004,
KN538911.1_FG005, KN538911.1_FG006, KN538912.1_FG006, KN538912.1_FG020, KN538913.1_FG009, KN538913.1_FG012, KN538913.1_FG013, KN538914.1_FG001, KN538914.1_FG014, KN538914.1_FG017, KN538915.1_FG003, KN538915.1_FG004, KN538915.1_FG005, KN538915.1_FG007, KN538915.1_FG011, KN538915.1_FG021, KN538916.1_FG003, KN538916.1_FG011, KN538916.1_FG012, KN538917.1_FG001, KN538917.1_FG002, KN538917.1_FG003, KN538917.1_FG005, KN538917.1_FG006, KN538917.1_FG007,
KN538917.1_FG008, KN538917.1_FG010, KN538917.1_FG017, KN538918.1_FG004, KN538918.1_FG007, KN538918.1_FG010, KN538918.1_FG011, KN538918.1_FG012, KN538919.1_FG006, KN538919.1_FG013, KN538919.1_FG016, KN538919.1_FG021, KN538919.1_FG026, KN538920.1_FG003, KN538920.1_FG006, KN538920.1_FG008, KN538920.1_FG012, KN538920.1_FG017, KN538920.1_FG019, KN538920.1_FG022, KN538920.1_FG026, KN538920.1_FG027, KN538920.1_FG028, KN538921.1_FG003, KN538921.1_FG006,
KN538921.1_FG010, KN538921.1_FG013, KN538921.1_FG017, KN538921.1_FG018, KN538922.1_FG007, KN538922.1_FG015, KN538922.1_FG021, KN538922.1_FG025, KN538923.1_FG003, KN538923.1_FG014, KN538924.1_FG005, KN538924.1_FG011, KN538924.1_FG014, KN538924.1_FG019, KN538924.1_FG021, KN538925.1_FG005, KN538925.1_FG009, KN538926.1_FG006, KN538926.1_FG010, KN538926.1_FG013, KN538926.1_FG018, KN538927.1_FG007, KN538927.1_FG008, KN538927.1_FG013, KN538927.1_FG014,
KN538928.1_FG001, KN538928.1_FG014, KN538928.1_FG020, KN538929.1_FG003, KN538929.1_FG005, KN538929.1_FG011, KN538929.1_FG014, KN538930.1_FG003, KN538930.1_FG010, KN538930.1_FG019, KN538931.1_FG003, KN538931.1_FG005, KN538931.1_FG007, KN538931.1_FG008, KN538931.1_FG010, KN538932.1_FG002, KN538932.1_FG005, KN538932.1_FG007, KN538932.1_FG010, KN538932.1_FG014, KN538933.1_FG002, KN538933.1_FG003, KN538933.1_FG012, KN538933.1_FG013, KN538933.1_FG014,
KN538934.1_FG007, KN538934.1_FG009, KN538934.1_FG010, KN538935.1_FG004, KN538935.1_FG010, KN538935.1_FG012, KN538936.1_FG006, KN538936.1_FG008, KN538936.1_FG010, KN538936.1_FG011, KN538938.1_FG002, KN538938.1_FG021, KN538939.1_FG002, KN538940.1_FG006, KN538941.1_FG002, KN538941.1_FG007, KN538942.1_FG004, KN538942.1_FG006, KN538942.1_FG009, KN538942.1_FG010, KN538942.1_FG011, KN538942.1_FG014, KN538942.1_FG017, KN538942.1_FG020, KN538943.1_FG014,
KN538943.1_FG015, KN538944.1_FG006, KN538944.1_FG007, KN538944.1_FG009, KN538944.1_FG010, KN538944.1_FG024, KN538945.1_FG004, KN538945.1_FG011, KN538945.1_FG013, KN538945.1_FG015, KN538945.1_FG018, KN538946.1_FG006, KN538946.1_FG008, KN538946.1_FG012, KN538947.1_FG011, KN538947.1_FG013, KN538947.1_FG014, KN538947.1_FG016, KN538948.1_FG003, KN538948.1_FG009, KN538949.1_FG001, KN538949.1_FG002, KN538950.1_FG002, KN538950.1_FG004, KN538950.1_FG006,
KN538950.1_FG012, KN538950.1_FG015, KN538950.1_FG019, KN538950.1_FG021, KN538951.1_FG002, KN538951.1_FG006, KN538952.1_FG002, KN538952.1_FG003, KN538952.1_FG007, KN538952.1_FG008, KN538952.1_FG010, KN538953.1_FG002, KN538953.1_FG004, KN538953.1_FG006, KN538954.1_FG001, KN538954.1_FG003, KN538954.1_FG005, KN538954.1_FG006, KN538954.1_FG007, KN538954.1_FG011, KN538955.1_FG016, KN538955.1_FG018, KN538956.1_FG001, KN538956.1_FG002, KN538956.1_FG003,
KN538956.1_FG004, KN538956.1_FG010, KN538956.1_FG014, KN538957.1_FG008, KN538957.1_FG010, KN538957.1_FG013, KN538957.1_FG016, KN538957.1_FG018, KN538959.1_FG003, KN538959.1_FG005, KN538959.1_FG012, KN538959.1_FG018, KN538959.1_FG019, KN538959.1_FG027, KN538960.1_FG003, KN538960.1_FG013, KN538961.1_FG001, KN538961.1_FG003, KN538961.1_FG007, KN538961.1_FG008, KN538961.1_FG013, KN538962.1_FG001, KN538962.1_FG002, KN538962.1_FG003, KN538962.1_FG006,
KN538962.1_FG007, KN538962.1_FG008, KN538963.1_FG003, KN538963.1_FG004, KN538963.1_FG013, KN538963.1_FG016, KN538963.1_FG017, KN538965.1_FG004, KN538965.1_FG008, KN538966.1_FG002, KN538966.1_FG008, KN538966.1_FG018, KN538967.1_FG002, KN538967.1_FG004, KN538967.1_FG005, KN538967.1_FG011, KN538967.1_FG013, KN538967.1_FG017, KN538967.1_FG018, KN538967.1_FG020, KN538968.1_FG004, KN538968.1_FG007, KN538968.1_FG008, KN538968.1_FG011, KN538969.1_FG003,
KN538969.1_FG004, KN538969.1_FG008, KN538969.1_FG009, KN538969.1_FG014, KN538969.1_FG015, KN538969.1_FG019, KN538970.1_FG001, KN538970.1_FG012, KN538971.1_FG002, KN538971.1_FG005, KN538971.1_FG006, KN538971.1_FG011, KN538971.1_FG012, KN538972.1_FG005, KN538972.1_FG006, KN538973.1_FG002, KN538973.1_FG003, KN538973.1_FG005, KN538974.1_FG006, KN538974.1_FG012, KN538974.1_FG023, KN538974.1_FG027, KN538974.1_FG033, KN538974.1_FG036, KN538975.1_FG001,
KN538975.1_FG009, KN538976.1_FG003, KN538976.1_FG013, KN538977.1_FG008, KN538977.1_FG011, KN538978.1_FG010, KN538978.1_FG014, KN538979.1_FG008, KN538979.1_FG009, KN538979.1_FG011, KN538979.1_FG014, KN538980.1_FG007, KN538980.1_FG011, KN538981.1_FG003, KN538981.1_FG006, KN538981.1_FG014, KN538982.1_FG004, KN538983.1_FG005, KN538983.1_FG006, KN538983.1_FG007, KN538983.1_FG008, KN538983.1_FG010, KN538983.1_FG017, KN538983.1_FG019, KN538984.1_FG005,
KN538985.1_FG002, KN538985.1_FG004, KN538985.1_FG005, KN538985.1_FG009, KN538985.1_FG010, KN538985.1_FG012, KN538985.1_FG013, KN538985.1_FG016, KN538985.1_FG020, KN538985.1_FG021, KN538985.1_FG022, KN538985.1_FG023, KN538986.1_FG005, KN538986.1_FG015, KN538986.1_FG021, KN538986.1_FG026, KN538986.1_FG027, KN538987.1_FG003, KN538987.1_FG013, KN538988.1_FG007, KN538988.1_FG008, KN538988.1_FG009, KN538989.1_FG012, KN538990.1_FG001, KN538990.1_FG003,
KN538990.1_FG004, KN538990.1_FG005, KN538991.1_FG002, KN538992.1_FG006, KN538992.1_FG007, KN538993.1_FG005, KN538993.1_FG006, KN538994.1_FG003, KN538994.1_FG008, KN538995.1_FG019, KN538997.1_FG007, KN538997.1_FG009, KN538998.1_FG001, KN538998.1_FG002, KN538998.1_FG003, KN538998.1_FG004, KN538998.1_FG008, KN538999.1_FG003, KN538999.1_FG007, KN538999.1_FG015, KN539000.1_FG006, KN539001.1_FG001, KN539001.1_FG004, KN539001.1_FG006, KN539001.1_FG007,
KN539001.1_FG010, KN539001.1_FG013, KN539001.1_FG017, KN539001.1_FG018, KN539002.1_FG007, KN539002.1_FG008, KN539003.1_FG010, KN539003.1_FG011, KN539003.1_FG014, KN539003.1_FG016, KN539003.1_FG020, KN539004.1_FG001, KN539004.1_FG011, KN539006.1_FG006, KN539006.1_FG007, KN539007.1_FG005, KN539007.1_FG007, KN539007.1_FG008, KN539008.1_FG002, KN539008.1_FG010, KN539008.1_FG013, KN539009.1_FG012, KN539009.1_FG018, KN539010.1_FG005, KN539011.1_FG003,
KN539011.1_FG009, KN539011.1_FG012, KN539011.1_FG014, KN539011.1_FG018, KN539012.1_FG006, KN539013.1_FG002, KN539013.1_FG014, KN539013.1_FG018, KN539013.1_FG020, KN539013.1_FG021, KN539013.1_FG023, KN539014.1_FG007, KN539014.1_FG010, KN539015.1_FG002, KN539015.1_FG008, KN539015.1_FG013, KN539015.1_FG016, KN539016.1_FG002, KN539016.1_FG011, KN539016.1_FG014, KN539017.1_FG001, KN539017.1_FG003, KN539017.1_FG010, KN539018.1_FG003, KN539018.1_FG008,
KN539018.1_FG011, KN539019.1_FG008, KN539019.1_FG014, KN539020.1_FG008, KN539020.1_FG011, KN539021.1_FG002, KN539021.1_FG011, KN539022.1_FG002, KN539022.1_FG004, KN539022.1_FG010, KN539022.1_FG016, KN539023.1_FG010, KN539023.1_FG011, KN539024.1_FG006, KN539025.1_FG001, KN539025.1_FG002, KN539025.1_FG003, KN539025.1_FG006, KN539025.1_FG010, KN539025.1_FG016, KN539025.1_FG018, KN539025.1_FG019, KN539025.1_FG020, KN539026.1_FG002, KN539027.1_FG005,
KN539027.1_FG008, KN539027.1_FG009, KN539027.1_FG017, KN539028.1_FG001, KN539028.1_FG002, KN539028.1_FG010, KN539028.1_FG016, KN539028.1_FG017, KN539029.1_FG006, KN539030.1_FG010, KN539031.1_FG002, KN539031.1_FG017, KN539031.1_FG021, KN539031.1_FG022, KN539032.1_FG003, KN539032.1_FG005, KN539032.1_FG009, KN539033.1_FG001, KN539033.1_FG007, KN539033.1_FG008, KN539033.1_FG010, KN539033.1_FG017, KN539034.1_FG003, KN539034.1_FG004, KN539034.1_FG012,
KN539034.1_FG019, KN539034.1_FG021, KN539035.1_FG007, KN539035.1_FG009, KN539036.1_FG003, KN539037.1_FG004, KN539037.1_FG009, KN539038.1_FG006, KN539038.1_FG009, KN539039.1_FG001, KN539039.1_FG003, KN539040.1_FG001, KN539040.1_FG007, KN539040.1_FG008, KN539041.1_FG002, KN539041.1_FG009, KN539041.1_FG012, KN539041.1_FG013, KN539042.1_FG007, KN539042.1_FG011, KN539043.1_FG008, KN539043.1_FG016, KN539044.1_FG002, KN539044.1_FG007, KN539044.1_FG009,
KN539044.1_FG016, KN539045.1_FG005, KN539045.1_FG008, KN539046.1_FG011, KN539046.1_FG015, KN539046.1_FG016, KN539046.1_FG018, KN539047.1_FG001, KN539047.1_FG006, KN539047.1_FG008, KN539047.1_FG011, KN539048.1_FG001, KN539048.1_FG002, KN539048.1_FG004, KN539049.1_FG006, KN539049.1_FG017, KN539050.1_FG006, KN539050.1_FG008, KN539050.1_FG010, KN539051.1_FG012, KN539052.1_FG009, KN539053.1_FG003, KN539054.1_FG002, KN539054.1_FG004, KN539055.1_FG001,
KN539055.1_FG003, KN539055.1_FG007, KN539055.1_FG013, KN539056.1_FG007, KN539057.1_FG003, KN539057.1_FG004, KN539057.1_FG011, KN539057.1_FG015, KN539057.1_FG016, KN539058.1_FG006, KN539058.1_FG007, KN539059.1_FG014, KN539060.1_FG003, KN539060.1_FG007, KN539060.1_FG009, KN539061.1_FG002, KN539061.1_FG006, KN539061.1_FG008, KN539061.1_FG020, KN539062.1_FG005, KN539063.1_FG002, KN539063.1_FG004, KN539063.1_FG009, KN539063.1_FG010, KN539064.1_FG003,
KN539064.1_FG004, KN539064.1_FG005, KN539064.1_FG008, KN539065.1_FG002, KN539065.1_FG003, KN539067.1_FG004, KN539067.1_FG009, KN539067.1_FG011, KN539068.1_FG002, KN539068.1_FG005, KN539068.1_FG012, KN539069.1_FG001, KN539069.1_FG002, KN539069.1_FG004, KN539069.1_FG007, KN539069.1_FG008, KN539069.1_FG010, KN539070.1_FG002, KN539070.1_FG005, KN539070.1_FG016, KN539071.1_FG001, KN539071.1_FG005, KN539071.1_FG007, KN539071.1_FG014, KN539073.1_FG001,
KN539073.1_FG002, KN539073.1_FG005, KN539073.1_FG012, KN539074.1_FG001, KN539074.1_FG002, KN539076.1_FG008, KN539076.1_FG015, KN539077.1_FG003, KN539077.1_FG013, KN539078.1_FG001, KN539078.1_FG005, KN539079.1_FG008, KN539080.1_FG001, KN539080.1_FG010, KN539080.1_FG011, KN539081.1_FG002, KN539081.1_FG003, KN539081.1_FG006, KN539082.1_FG002, KN539082.1_FG004, KN539082.1_FG007, KN539082.1_FG012, KN539082.1_FG017, KN539083.1_FG001, KN539083.1_FG004,
KN539083.1_FG010, KN539084.1_FG006, KN539084.1_FG007, KN539085.1_FG001, KN539085.1_FG002, KN539085.1_FG003, KN539085.1_FG006, KN539085.1_FG009, KN539085.1_FG011, KN539085.1_FG015, KN539086.1_FG003, KN539086.1_FG015, KN539086.1_FG017, KN539086.1_FG018, KN539088.1_FG001, KN539088.1_FG007, KN539089.1_FG003, KN539090.1_FG003, KN539090.1_FG011, KN539091.1_FG002, KN539091.1_FG004, KN539091.1_FG007, KN539091.1_FG011, KN539091.1_FG018, KN539091.1_FG022,
KN539091.1_FG023, KN539092.1_FG001, KN539092.1_FG003, KN539092.1_FG008, KN539093.1_FG006, KN539094.1_FG008, KN539094.1_FG016, KN539096.1_FG006, KN539096.1_FG008, KN539097.1_FG012, KN539098.1_FG015, KN539098.1_FG016, KN539099.1_FG001, KN539099.1_FG003, KN539099.1_FG005, KN539099.1_FG009, KN539099.1_FG011, KN539099.1_FG012, KN539100.1_FG005, KN539100.1_FG009, KN539100.1_FG010, KN539100.1_FG011, KN539100.1_FG015, KN539100.1_FG016, KN539100.1_FG017,
KN539100.1_FG019, KN539101.1_FG005, KN539103.1_FG006, KN539103.1_FG009, KN539103.1_FG012, KN539103.1_FG014, KN539104.1_FG001, KN539104.1_FG010, KN539104.1_FG012, KN539104.1_FG017, KN539105.1_FG006, KN539105.1_FG011, KN539106.1_FG005, KN539106.1_FG007, KN539106.1_FG013, KN539108.1_FG011, KN539109.1_FG008, KN539109.1_FG016, KN539109.1_FG018, KN539110.1_FG002, KN539112.1_FG002, KN539112.1_FG008, KN539112.1_FG009, KN539113.1_FG001, KN539114.1_FG011,
KN539115.1_FG002, KN539115.1_FG005, KN539116.1_FG017, KN539116.1_FG020, KN539118.1_FG001, KN539119.1_FG003, KN539119.1_FG006, KN539119.1_FG009, KN539120.1_FG012, KN539121.1_FG004, KN539121.1_FG010, KN539121.1_FG013, KN539121.1_FG015, KN539122.1_FG002, KN539122.1_FG006, KN539122.1_FG008, KN539122.1_FG010, KN539122.1_FG011, KN539122.1_FG014, KN539123.1_FG001, KN539123.1_FG008, KN539123.1_FG009, KN539123.1_FG010, KN539123.1_FG016, KN539123.1_FG017,
KN539125.1_FG005, KN539125.1_FG010, KN539127.1_FG007, KN539127.1_FG009, KN539129.1_FG011, KN539129.1_FG012, KN539130.1_FG006, KN539130.1_FG007, KN539132.1_FG004, KN539133.1_FG003, KN539133.1_FG012, KN539135.1_FG009, KN539135.1_FG010, KN539136.1_FG006, KN539136.1_FG008, KN539137.1_FG003, KN539137.1_FG005, KN539138.1_FG006, KN539138.1_FG007, KN539138.1_FG009, KN539138.1_FG010, KN539140.1_FG004, KN539140.1_FG007, KN539140.1_FG009, KN539140.1_FG012,
KN539141.1_FG001, KN539141.1_FG004, KN539141.1_FG006, KN539142.1_FG004, KN539142.1_FG005, KN539142.1_FG010, KN539143.1_FG005, KN539144.1_FG005, KN539144.1_FG008, KN539144.1_FG013, KN539145.1_FG006, KN539145.1_FG012, KN539146.1_FG001, KN539146.1_FG002, KN539146.1_FG003, KN539146.1_FG005, KN539146.1_FG006, KN539147.1_FG002, KN539147.1_FG008, KN539147.1_FG011, KN539147.1_FG012, KN539148.1_FG005, KN539149.1_FG001, KN539149.1_FG004, KN539149.1_FG006,
KN539150.1_FG003, KN539150.1_FG006, KN539151.1_FG008, KN539152.1_FG008, KN539152.1_FG011, KN539153.1_FG004, KN539153.1_FG006, KN539154.1_FG001, KN539156.1_FG001, KN539156.1_FG004, KN539156.1_FG005, KN539157.1_FG004, KN539157.1_FG010, KN539157.1_FG014, KN539157.1_FG017, KN539158.1_FG002, KN539158.1_FG003, KN539158.1_FG006, KN539158.1_FG008, KN539159.1_FG007, KN539159.1_FG013, KN539160.1_FG008, KN539161.1_FG001, KN539161.1_FG009, KN539161.1_FG013,
KN539162.1_FG007, KN539163.1_FG005, KN539164.1_FG001, KN539164.1_FG005, KN539165.1_FG001, KN539166.1_FG001, KN539167.1_FG003, KN539167.1_FG012, KN539168.1_FG005, KN539168.1_FG008, KN539169.1_FG002, KN539169.1_FG003, KN539170.1_FG006, KN539171.1_FG005, KN539171.1_FG006, KN539172.1_FG006, KN539172.1_FG008, KN539172.1_FG009, KN539173.1_FG012, KN539174.1_FG008, KN539175.1_FG001, KN539175.1_FG002, KN539175.1_FG003, KN539175.1_FG005, KN539175.1_FG006,
KN539175.1_FG008, KN539175.1_FG009, KN539175.1_FG010, KN539175.1_FG011, KN539175.1_FG013, KN539176.1_FG003, KN539176.1_FG004, KN539176.1_FG005, KN539176.1_FG010, KN539176.1_FG016, KN539176.1_FG017, KN539177.1_FG011, KN539178.1_FG004, KN539178.1_FG006, KN539178.1_FG008, KN539178.1_FG009, KN539179.1_FG004, KN539179.1_FG005, KN539179.1_FG009, KN539179.1_FG010, KN539179.1_FG017, KN539180.1_FG015, KN539180.1_FG017, KN539180.1_FG019, KN539181.1_FG005,
KN539183.1_FG003, KN539183.1_FG012, KN539183.1_FG018, KN539184.1_FG001, KN539184.1_FG006, KN539185.1_FG001, KN539185.1_FG002, KN539185.1_FG005, KN539186.1_FG001, KN539186.1_FG015, KN539187.1_FG007, KN539187.1_FG009, KN539187.1_FG010, KN539188.1_FG002, KN539188.1_FG004, KN539188.1_FG009, KN539188.1_FG013, KN539188.1_FG015, KN539192.1_FG009, KN539193.1_FG009, KN539194.1_FG007, KN539194.1_FG016, KN539195.1_FG001, KN539195.1_FG020, KN539196.1_FG002,
KN539196.1_FG007, KN539197.1_FG004, KN539197.1_FG008, KN539199.1_FG002, KN539200.1_FG009, KN539201.1_FG003, KN539201.1_FG004, KN539201.1_FG008, KN539201.1_FG011, KN539202.1_FG004, KN539202.1_FG007, KN539202.1_FG013, KN539203.1_FG001, KN539203.1_FG002, KN539203.1_FG003, KN539203.1_FG004, KN539203.1_FG008, KN539204.1_FG001, KN539204.1_FG009, KN539205.1_FG001, KN539205.1_FG004, KN539205.1_FG017, KN539206.1_FG001, KN539206.1_FG006, KN539207.1_FG003,
KN539207.1_FG004, KN539207.1_FG007, KN539208.1_FG002, KN539209.1_FG006, KN539211.1_FG006, KN539211.1_FG007, KN539211.1_FG010, KN539214.1_FG001, KN539216.1_FG002, KN539216.1_FG009, KN539216.1_FG013, KN539217.1_FG003, KN539217.1_FG005, KN539217.1_FG015, KN539219.1_FG008, KN539220.1_FG002, KN539220.1_FG007, KN539221.1_FG001, KN539223.1_FG001, KN539223.1_FG013, KN539224.1_FG003, KN539225.1_FG007, KN539225.1_FG011, KN539226.1_FG001, KN539226.1_FG005,
KN539226.1_FG008, KN539226.1_FG010, KN539227.1_FG004, KN539227.1_FG011, KN539228.1_FG003, KN539228.1_FG004, KN539228.1_FG006, KN539228.1_FG013, KN539229.1_FG007, KN539230.1_FG006, KN539230.1_FG011, KN539231.1_FG003, KN539231.1_FG006, KN539232.1_FG001, KN539232.1_FG004, KN539232.1_FG011, KN539233.1_FG001, KN539233.1_FG004, KN539234.1_FG007, KN539234.1_FG014, KN539235.1_FG009, KN539236.1_FG003, KN539238.1_FG003, KN539238.1_FG005, KN539238.1_FG007,
KN539238.1_FG010, KN539238.1_FG011, KN539239.1_FG010, KN539240.1_FG007, KN539240.1_FG011, KN539241.1_FG011, KN539241.1_FG012, KN539241.1_FG015, KN539241.1_FG022, KN539243.1_FG001, KN539243.1_FG003, KN539243.1_FG006, KN539243.1_FG012, KN539244.1_FG007, KN539244.1_FG010, KN539245.1_FG004, KN539245.1_FG005, KN539245.1_FG010, KN539246.1_FG003, KN539246.1_FG005, KN539246.1_FG015, KN539247.1_FG006, KN539248.1_FG007, KN539248.1_FG009, KN539248.1_FG011,
KN539249.1_FG014, KN539250.1_FG007, KN539250.1_FG008, KN539251.1_FG003, KN539251.1_FG007, KN539251.1_FG009, KN539251.1_FG014, KN539252.1_FG002, KN539253.1_FG001, KN539253.1_FG002, KN539253.1_FG007, KN539253.1_FG008, KN539253.1_FG010, KN539253.1_FG011, KN539253.1_FG013, KN539254.1_FG006, KN539255.1_FG005, KN539256.1_FG007, KN539256.1_FG012, KN539256.1_FG013, KN539257.1_FG007, KN539258.1_FG007, KN539258.1_FG008, KN539260.1_FG001, KN539260.1_FG005,
KN539260.1_FG010, KN539261.1_FG005, KN539261.1_FG015, KN539262.1_FG001, KN539262.1_FG004, KN539262.1_FG006, KN539263.1_FG004, KN539263.1_FG006, KN539264.1_FG001, KN539264.1_FG002, KN539264.1_FG007, KN539264.1_FG008, KN539265.1_FG004, KN539265.1_FG005, KN539266.1_FG003, KN539267.1_FG005, KN539267.1_FG007, KN539267.1_FG013, KN539267.1_FG017, KN539267.1_FG018, KN539268.1_FG002, KN539268.1_FG007, KN539269.1_FG004, KN539270.1_FG003, KN539270.1_FG005,
KN539270.1_FG008, KN539270.1_FG009, KN539270.1_FG011, KN539271.1_FG001, KN539271.1_FG003, KN539271.1_FG004, KN539271.1_FG009, KN539272.1_FG002, KN539272.1_FG005, KN539272.1_FG010, KN539273.1_FG002, KN539273.1_FG004, KN539273.1_FG005, KN539274.1_FG009, KN539274.1_FG014, KN539274.1_FG018, KN539274.1_FG020, KN539275.1_FG002, KN539275.1_FG007, KN539276.1_FG001, KN539276.1_FG004, KN539276.1_FG007, KN539276.1_FG008, KN539276.1_FG009, KN539276.1_FG014
